A KEGG organism pathway
Organism: Bifidobacterium subtile (Prokaryotes > Bacteria > Actinomycetota > Bifidobacterium)
Derived from the reference map by orthology, which does not show that the pathway is active here.

[Reaction sequence 1 (genes listed for only part of it)]
Step 1: Decaprenol phosphate + UDP-N-acetyl-D-glucosamine => GlcNAc-pyrophosphoryldecaprenol. Reaction R12075. No gene is listed for this step.
Step 2: GlcNAc-pyrophosphoryldecaprenol + dTDP-L-rhamnose => Rhamnosyl-N-acetyl-glucosaminyl-decaprenyl diphosphate. Reaction R12077. No gene is listed for this step.
Step 3: Rhamnosyl-N-acetyl-glucosaminyl-decaprenyl diphosphate + UDP-alpha-D-galactofuranose => Glycolipid 3. UDP-alpha-D-galactofuranose + Rhamnosyl-N-acetyl-glucosaminyl-decaprenyl diphosphate <=> UDP + Glycolipid 3 (R12078, EC 2.4.1.287). Catalysed by rhamnopyranosyl-N-acetylglucosaminyl-diphospho-decaprenol beta-1,3/1,4-galactofuranosyltransferase: BS3272_09955.
Step 4: Glycolipid 3 => Glycolipid 4. UDP-alpha-D-galactofuranose + Glycolipid 3 <=> UDP + Glycolipid 4 (R12079, EC 2.4.1.287). Catalysed by rhamnopyranosyl-N-acetylglucosaminyl-diphospho-decaprenol beta-1,3/1,4-galactofuranosyltransferase: BS3272_09955.
Step 5: Glycolipid 4 => Glycolipid 5. UDP-alpha-D-galactofuranose + Glycolipid 4 <=> UDP + Glycolipid 5 (R12080, EC 2.4.1.288). Catalysed by galactofuranosylgalactofuranosylrhamnosyl-N-acetylglucosaminyl-diphospho-decaprenol beta-1,5/1,6-galactofuranosyltransferase: BS3272_09970.

This pathway is Arabinogalactan biosynthesis - Mycobacterium - Bifidobacterium subtile.
KEGG pathway bsue00572
Class: Metabolism > Glycan biosynthesis and metabolism
